Organism: Pseudovibrio denitrificans. Proteins placed by automatic annotation (unreviewed entries).

Sub-pathway: L-ornithine and urea from L-arginine
Step 1 of 1: arginase (EC 3.5.3.1). Genes: SAMN05444141_103749 (A0A1I7B817)
  L-arginine + H2O = urea + L-ornithine [RHEA:20569]

Pathway: urea cycle (nitrogen metabolism) in Pseudovibrio denitrificans.
